UMP biosynthesis via de novo pathway in Marivirga sericea

Class: Pyrimidine metabolism. Proteins placed by automatic annotation (unreviewed entries).

Sub-pathway: (S)-dihydroorotate from bicarbonate
Step 1 of 3: carbamoyl-phosphate synthase (glutamine-hydrolyzing) (EC 6.3.5.5); glutaminase (EC 3.5.1.2). Genes: carA (SAMN05661096_03137, A0A1X7KWV3)
  hydrogencarbonate + L-glutamine + 2 ATP + H2O = carbamoyl phosphate + L-glutamate + 2 ADP + phosphate + 2 H(+) [RHEA:18633]
  L-glutamine + H2O = L-glutamate + NH4(+) [RHEA:15889]
Step 2 of 3: aspartate carbamoyltransferase (EC 2.1.3.2). Genes: pyrB (SAMN05661096_00960, A0A1X7ISK4)
  carbamoyl phosphate + L-aspartate = N-carbamoyl-L-aspartate + phosphate + H(+) [RHEA:20013]

Sub-pathway: orotate from (S)-dihydroorotate (quinone route)
Step 1 of 1: dihydroorotate dehydrogenase (quinone) (EC 1.3.5.2). Genes: pyrD (SAMN05661096_01681, A0A1X7JI43)
  (S)-dihydroorotate + a quinone = orotate + a quinol [RHEA:30187]

Sub-pathway: UMP from orotate
Step 1 of 2: orotate phosphoribosyltransferase (EC 2.4.2.10). Genes: pyrE (SAMN05661096_02244, A0A1X7K1H0)
  orotidine 5'-phosphate + diphosphate = orotate + 5-phospho-alpha-D-ribose 1-diphosphate [RHEA:10380]
Step 2 of 2: orotidine-5'-phosphate decarboxylase (EC 4.1.1.23). Genes: pyrF (SAMN05661096_01405, A0A1X7J7S9)
  orotidine 5'-phosphate + H(+) = UMP + CO2 [RHEA:11596]
